# Citrate cycle (TCA cycle) - Thermomonospora curvata
KEGG pathway tcu00020
Organism: Thermomonospora curvata (Prokaryotes > Bacteria > Actinomycetota > Thermomonospora)
Projected from a reference pathway through KEGG orthologs, so not all of it need apply to this organism.
Class: Metabolism > Carbohydrate metabolism

Citrate cycle (TCA cycle, Krebs cycle) (module M00009, complete in this genome):
1) Acetyl-CoA + Oxaloacetate <=> Citrate. Citrate + CoA <=> Acetyl-CoA + H2O + Oxaloacetate (R00351, EC 2.3.3.1). Catalysed by citrate synthase: Tcur_1964, Tcur_0834.
2) Citrate <=> Isocitrate. Citrate <=> cis-Aconitate + H2O (R01325, EC 4.2.1.3). Catalysed by aconitate hydratase: Tcur_1749. Then: Isocitrate <=> cis-Aconitate + H2O (R01900, EC 4.2.1.3). Catalysed by aconitate hydratase: Tcur_1749. Alternatively: Citrate <=> Isocitrate (R01324, EC 4.2.1.3). Catalysed by aconitate hydratase: Tcur_1749.
3) Isocitrate => 2-Oxoglutarate. Isocitrate + NADP+ <=> Oxalosuccinate + NADPH + H+ (R01899, EC 1.1.1.42). Catalysed by isocitrate dehydrogenase: Tcur_4210. Then: Oxalosuccinate <=> 2-Oxoglutarate + CO2 (R00268, EC 1.1.1.42). Catalysed by isocitrate dehydrogenase: Tcur_4210. Alternatively: Isocitrate + NADP+ <=> 2-Oxoglutarate + CO2 + NADPH + H+ (R00267, EC 1.1.1.42). Catalysed by isocitrate dehydrogenase: Tcur_4210.
4) 2-Oxoglutarate + Enzyme N6-(lipoyl)lysine => [Dihydrolipoyllysine-residue succinyltransferase] S-succinyldihydrolipoyllysine. 2-Oxoglutarate + Thiamin diphosphate <=> 3-Carboxy-1-hydroxypropyl-ThPP + CO2 (R00621, EC 1.2.4.2). Catalysed by multifunctional 2-oxoglutarate metabolism enzyme: Tcur_3675. Then: 3-Carboxy-1-hydroxypropyl-ThPP + Enzyme N6-(lipoyl)lysine <=> [Dihydrolipoyllysine-residue succinyltransferase] S-succinyldihydrolipoyllysine + Thiamin diphosphate (R03316, EC 1.2.4.2). Catalysed by multifunctional 2-oxoglutarate metabolism enzyme: Tcur_3675. Alternatively: 2-Oxoglutarate + Enzyme N6-(lipoyl)lysine <=> [Dihydrolipoyllysine-residue succinyltransferase] S-succinyldihydrolipoyllysine + CO2 (R01700, EC 1.2.4.2). Catalysed by multifunctional 2-oxoglutarate metabolism enzyme: Tcur_3675.
5) [Dihydrolipoyllysine-residue succinyltransferase] S-succinyldihydrolipoyllysine <=> Succinyl-CoA + Enzyme N6-(dihydrolipoyl)lysine. Succinyl-CoA + Enzyme N6-(dihydrolipoyl)lysine <=> CoA + [Dihydrolipoyllysine-residue succinyltransferase] S-succinyldihydrolipoyllysine (R02570, EC 2.3.1.61). Catalysed by multifunctional 2-oxoglutarate metabolism enzyme: Tcur_3675.
6) Enzyme N6-(dihydrolipoyl)lysine <=> Enzyme N6-(lipoyl)lysine. Enzyme N6-(dihydrolipoyl)lysine + NAD+ <=> Enzyme N6-(lipoyl)lysine + NADH + H+ (R07618, EC 1.8.1.4). Catalysed by dihydrolipoyl dehydrogenase: Tcur_3092, Tcur_3815.
- Alternative to steps 4-5: 2-Oxoglutarate <=> Succinyl-CoA. 2 Reduced ferredoxin + Succinyl-CoA + CO2 + 2 H+ <=> 2 Oxidized ferredoxin + 2-Oxoglutarate + CoA (R01197, EC 1.2.7.11, 1.2.7.3). Catalysed by 2-oxoglutarate/2-oxoacid ferredoxin oxidoreductase subunit alpha: Tcur_4391; 2-oxoglutarate/2-oxoacid ferredoxin oxidoreductase subunit beta: Tcur_4392.
7) Succinyl-CoA <=> Succinate. ATP + Succinate + CoA <=> ADP + Orthophosphate + Succinyl-CoA (R00405, EC 6.2.1.5). Catalysed by succinyl-CoA synthetase alpha subunit: Tcur_4220; succinyl-CoA synthetase beta subunit: Tcur_4221.
8) Succinate <=> Fumarate. Quinone + Succinate <=> Hydroquinone + Fumarate (R02164, EC 1.3.5.1). Catalysed by succinate dehydrogenase flavoprotein subunit: Tcur_1116, Tcur_1122; succinate dehydrogenase iron-sulfur subunit: Tcur_1117, Tcur_1121; succinate dehydrogenase cytochrome b subunit: Tcur_1123.
9) Fumarate <=> (S)-Malate. (S)-Malate <=> Fumarate + H2O (R01082, EC 4.2.1.2). Catalysed by fumarate hydratase, class I: Tcur_1080; fumarate hydratase, class II: Tcur_1078.
10) (S)-Malate <=> Oxaloacetate. (S)-Malate + NAD+ <=> Oxaloacetate + NADH + H+ (R00342, EC 1.1.1.37). Catalysed by malate dehydrogenase: Tcur_4209.

Pyruvate oxidation, pyruvate => acetyl-CoA (module M00307, complete in this genome):
1) Pyruvate + Thiamin diphosphate => 2-(alpha-Hydroxyethyl)thiamine diphosphate. Pyruvate + Thiamin diphosphate <=> 2-(alpha-Hydroxyethyl)thiamine diphosphate + CO2 (R00014, EC 1.2.4.1). Catalysed by pyruvate dehydrogenase E1 component: Tcur_1644.
2) 2-(alpha-Hydroxyethyl)thiamine diphosphate + Enzyme N6-(lipoyl)lysine <=> [Dihydrolipoyllysine-residue acetyltransferase] S-acetyldihydrolipoyllysine + Thiamin diphosphate (R03270, EC 1.2.4.1). Catalysed by pyruvate dehydrogenase E1 component: Tcur_1644.
3) [Dihydrolipoyllysine-residue acetyltransferase] S-acetyldihydrolipoyllysine <=> Acetyl-CoA + Enzyme N6-(dihydrolipoyl)lysine. Acetyl-CoA + Enzyme N6-(dihydrolipoyl)lysine <=> CoA + [Dihydrolipoyllysine-residue acetyltransferase] S-acetyldihydrolipoyllysine (R02569, EC 2.3.1.12). Catalysed by pyruvate dehydrogenase E2 component (dihydrolipoyllysine-residue acetyltransferase): Tcur_3093.
- Alternative to steps 1-3: Pyruvate => Acetyl-CoA. Pyruvate + CoA + NAD+ <=> Acetyl-CoA + CO2 + NADH + H+ (R00209, EC 1.2.1.104). Catalysed by pyruvate dehydrogenase E1 component: Tcur_1644; dihydrolipoyl dehydrogenase: Tcur_3092, Tcur_3815; pyruvate dehydrogenase E2 component (dihydrolipoyllysine-residue acetyltransferase): Tcur_3093. Alternatively: 2 Reduced ferredoxin + Acetyl-CoA + CO2 + 2 H+ <=> 2 Oxidized ferredoxin + Pyruvate + CoA (R01196, EC 1.2.7.11). Catalysed by 2-oxoglutarate/2-oxoacid ferredoxin oxidoreductase subunit alpha: Tcur_4391; 2-oxoglutarate/2-oxoacid ferredoxin oxidoreductase subunit beta: Tcur_4392.
4) Enzyme N6-(dihydrolipoyl)lysine <=> Enzyme N6-(lipoyl)lysine. Reaction R07618 (Tcur_3092, Tcur_3815), as in step 6 of module M00009.

Further reactions:
- Oxaloacetate => Phosphoenolpyruvate. GTP + Oxaloacetate <=> GDP + Phosphoenolpyruvate + CO2 (R00431, EC 4.1.1.32). Catalysed by phosphoenolpyruvate carboxykinase (GTP): Tcur_2819.
- Oxaloacetate => Phosphoenolpyruvate. ITP + Oxaloacetate <=> IDP + Phosphoenolpyruvate + CO2 (R00726, EC 4.1.1.32). Catalysed by phosphoenolpyruvate carboxykinase (GTP): Tcur_2819.

Modules complete in this genome:
- Citrate cycle, first carbon oxidation, oxaloacetate => 2-oxoglutarate (M00010)
- Citrate cycle, second carbon oxidation, 2-oxoglutarate => oxaloacetate (M00011)
- Gluconeogenesis, oxaloacetate => fructose-6P (M00003)
- Citrate cycle (TCA cycle, Krebs cycle) (M00009)
- Pyruvate oxidation, pyruvate => acetyl-CoA (M00307)
